traumatin and (Z)-3-hexen-1-yl acetate biosynthesis

Organism: Sorghum bicolor
Source: SorghumBicolorCyc table of 20230103 (computationally predicted pathway/genome database)

Identifier: PWY-5410
Synonyms: 13-lipoxygenase and 13-hydroperoxide lyase pathway; 13-LOX and 13-HPL pathway
Pathway class: Fatty Acid Derivative Biosynthesis
Evidence in the reference record: experimental
References: PMID 1221977, 11828481, 7567995, 9701595

Summary (from the reference record of this pathway):
Lipoxygenases (LOX) are ubiquitous enzymes in eukaryotes. Depending on the positional specificities, they are further classified as 9-LOX and 13-LOX, converting poly unsaturated fatty acids to 9-hydroperoxides and 13-hydroperoxides, respectively. In plants, most reported LOXs are 13-LOXs, which is important in the biosynthesis of the plant hormone jasmonic acid (jasmonic acid biosynthesis). The hydroperoxide intermediates can be converted to aldehydes and oxoacids by hydroperoxide lyases (HPL). HPLs are divided into two groups, 9-HPL and 13-HPL, depending on their substrate preferences, either being 9-hydroperoxides, or 13-hydroperoxides. 13-HPL activity has been detected in many plants. It leads to the biosynthesis of the regulatory molecule traumatin (12-oxo-trans-10-dodecenoate). In addition, the aldehydes and alcohols produced by 13-HPL give the flavors and tastes to plants, such as the cucumber odor.

Reactions in order:
1. dioxygen + α-linolenate => 13(S)-HPOTE (EC 1.13.11.12; RXN-1321)
   enzyme: linolenate 13S-lipoxygenase, encoded by Sobic.004G078600, Sobic.007G210400, Sobic.001G483400, Sobic.006G095600
2. 13(S)-HPOTE => (9Z)-12-oxo-dodec-9-enoate + (Z)-3-hexanal (EC 4.2.1.M19, 4.2.1.M17; RXN-1345)
   enzyme: 13-HPOTE lyase, encoded by Sobic.004G007500
3. (Z)-3-hexanal => (E)-2-hexenal (RXN-1346; spontaneous)
4. (E)-2-hexenal + NADPH + H+ => (E)-2-hexenol + NADP+ (EC 1.1.1.2; RXN-12299)
   enzyme: trans-2-hexenal reductase, encoded by Sobic.009G161000, Sobic.009G037100, Sobic.004G328601, Sobic.001G231600, Sobic.001G231400, Sobic.001G231700, Sobic.001G338000, Sobic.002G046700, Sobic.002G171600
   enzyme: alcohol dehydrogenase (NADP(+)), encoded by Sobic.006G221850
5. (Z)-3-hexanal + NADH + H+ => (Z)-hex-3-en-ol + NAD+ (RXN-1347)
   no enzyme is linked to this step in the database
   follows step 2
6. acetyl-CoA + (Z)-hex-3-en-ol => (3Z)-hex-3-en-1-yl acetate + coenzyme A (EC 2.3.1.195; RXN-11852)
   enzyme: (Z)-3-hexen-1-ol acetyltransferase, encoded by Sobic.006G209200, Sobic.006G209300, Sobic.006G209000, Sobic.010G040700, Sobic.010G040200
7. linoleate + dioxygen => (13S)-HPODE (EC 1.13.11.12; LIPOXYGENASE-RXN)
   enzyme: linoleate 13S-lipoxygenase, encoded by Sobic.004G078600, Sobic.007G210400, Sobic.001G483400, Sobic.006G095600
8. (13S)-HPODE => (9Z)-12-oxo-dodec-9-enoate + 1-hexanal (EC 4.2.1.M19, 4.2.1.M17; HYDROHEX-RXN)
   enzyme: 13-HPODE lyase, encoded by Sobic.004G007500
9. (9Z)-12-oxo-dodec-9-enoate => traumatin (RXN-1349)
   no enzyme is linked to this step in the database
   follows step 2

Genes (20): Sobic.004G078600, Sobic.007G210400, Sobic.001G483400, Sobic.006G095600, Sobic.004G007500, Sobic.009G161000, Sobic.009G037100, Sobic.004G328601, Sobic.001G231600, Sobic.001G231400, Sobic.001G231700, Sobic.001G338000, Sobic.002G046700, Sobic.002G171600, Sobic.006G221850, Sobic.006G209200, Sobic.006G209300, Sobic.006G209000, Sobic.010G040700, Sobic.010G040200
